Regulation of lipolysis in adipocytes - Molossus molossus (Pallas's mastiff bat)
KEGG pathway mmf04923
Organism: Molossus molossus (Pallas's mastiff bat) (Eukaryotes > Animals > Mammals > Chiroptera)
Derived from the reference map by orthology, which does not show that the pathway is active here.
Class: Organismal Systems > Endocrine system

[Interactions and regulation (reference wiring, genes placed by orthology)]
* Corticosterone indirectly induces expression of PNPLA2.
* PNPLA2 binds ABHD5.
* TSHB/CGA/118619356 [TSHB] activates TSHR.
* TSHR activates GNAS/118618304 [GNAS].
* GNAS/118618304 [GNAS] activates ADCY1 group (ADCY1, ADCY2, ADCY3, ADCY4, ADCY5, ADCY6, ADCY7, ADCY8, ADCY9).
* ADCY1 group activates 3',5'-Cyclic AMP.
* 3',5'-Cyclic AMP activates PRKACA/PRKACB.
* PRKACA/PRKACB activates PLIN1 and LIPE by phosphorylation.
* L-Adrenaline activates ADRB1/ADRB2/ADRB3.
* ADRB1/ADRB2/ADRB3 activates GNAS/118618304 [GNAS].
* L-Noradrenaline activates ADRB1/ADRB2/ADRB3.
* CIDEC binds PLIN1.
* NPPA activates NPR1.
* NPR1 activates 3',5'-Cyclic GMP.
* 3',5'-Cyclic GMP activates PRKG1/PRKG2.
* PRKG1/PRKG2 activates PLIN1 and LIPE by phosphorylation.
* INS activates INSR.
* INSR activates IRS1/IRS2/IRS4.
* INSR indirectly activates PLAAT2/118628214 [PLA2G16].
* INSR indirectly represses expression of PNPLA2.
* PLAAT2/118628214 [PLA2G16] activates Arachidonate.
* IRS1/IRS2/IRS4 activates PIK3CA group (PIK3CA, PIK3CD, PIK3CB, PIK3R2, PIK3R1, 118626685 [PIK3R1_2_3]).
* PIK3CA group indirectly activates AKT1 group (AKT1, AKT2, AKT3, 118619617 [AKT]).
* AKT1 group activates PDE3B.
* Adenosine activates ADORA1.
* ADORA1 activates GNAI1/GNAI2/GNAI3.
* GNAI1/GNAI2/GNAI3 inhibits ADCY1 group.
* Prostaglandin E2 activates PTGER3.
* PTGER3 activates GNAI1/GNAI2/GNAI3.
* NPY activates NPY1R.
* NPY1R activates GNAI1/GNAI2/GNAI3.

[Genes]
* PTGS1 (118630133): prostaglandin G/H synthase 1 [K00509; EC 1.14.99.1]
* PIK3CA (118617106): phosphatidylinositol 4,5-bisphosphate 3-kinase catalytic subunit alpha isoform isoform X1 [K00922; EC 2.7.1.153]
* PIK3CD (118626944): phosphatidylinositol 4,5-bisphosphate 3-kinase catalytic subunit delta isoform isoform X1 [K00922; EC 2.7.1.153]
* PIK3CB (118632927): phosphatidylinositol 4,5-bisphosphate 3-kinase catalytic subunit beta isoform isoform X1 [K00922; EC 2.7.1.153]
* MGLL (118618833): monoglyceride lipase isoform X1 [K01054; EC 3.1.1.23]
* PIK3R2 (118616460): phosphatidylinositol 3-kinase regulatory subunit beta [K02649]
* 118626685: phosphatidylinositol 3-kinase regulatory subunit gamma isoform X1 [K02649]
* PIK3R1 (118642883): phosphatidylinositol 3-kinase regulatory subunit alpha isoform X1 [K02649]
* ADRB1 (118632329): beta-1 adrenergic receptor [K04141]
* ADRB2 (118615314): beta-2 adrenergic receptor isoform X1 [K04142]
* ADRB3 (118622324): beta-3 adrenergic receptor [K04143]
* NPY1R (118615789): neuropeptide Y receptor type 1 [K04204]
* TSHR (118638548): thyrotropin receptor [K04249]
* PTGER3 (118626159): prostaglandin E2 receptor EP3 subtype isoform X1 [K04260]
* ADORA1 (118640633): adenosine receptor A1 [K04265]
* PRKACA (118615793): cAMP-dependent protein kinase catalytic subunit alpha [K04345; EC 2.7.11.11]
* PRKACB (118626166): cAMP-dependent protein kinase catalytic subunit beta isoform X1 [K04345; EC 2.7.11.11]
* 118619617: LOW QUALITY PROTEIN: RAC-alpha serine/threonine-protein kinase-like [K04456; EC 2.7.11.1]
* AKT1 (118630299): RAC-alpha serine/threonine-protein kinase [K04456; EC 2.7.11.1]
* AKT2 (118638405): RAC-beta serine/threonine-protein kinase isoform X1 [K04456; EC 2.7.11.1]
* AKT3 (118640620): RAC-gamma serine/threonine-protein kinase isoform X1 [K04456; EC 2.7.11.1]
* INS (118628933): insulin [K04526]
* INSR (118615134): insulin receptor [K04527; EC 2.7.10.1]
* GNAI1 (118620140): guanine nucleotide-binding protein G(i) subunit alpha-1 [K04630]
* GNAI2 (118632994): guanine nucleotide-binding protein G(i) subunit alpha-2 [K04630]
* GNAI3 (118637975): guanine nucleotide-binding protein G(i) subunit alpha [K04630]
* GNAS (118618303): guanine nucleotide-binding protein G(s) subunit alpha isoforms XLas isoform X1 [K04632]
* 118618304: neuroendocrine secretory protein 55-like [K04632]
* NPY (118620213): pro-neuropeptide Y [K05232]
* 118619356: thyrotropin subunit beta-like [K05251]
* TSHB (118637853): thyrotropin subunit beta [K05251]
* IRS2 (118622304): insulin receptor substrate 2 [K07187]
* LIPE (118639408): hormone-sensitive lipase isoform X1 [K07188; EC 3.1.1.79]
* PRKG1 (118632751): cGMP-dependent protein kinase 1 isoform X1 [K07376; EC 2.7.11.12]
* ADCY1 (118620164): adenylate cyclase type 1 [K08041; EC 4.6.1.1]
* ADCY2 (118642779): adenylate cyclase type 2 [K08042; EC 4.6.1.1]
* ADCY3 (118630645): adenylate cyclase type 3 [K08043; EC 4.6.1.1]
* ADCY4 (118631458): adenylate cyclase type 4 [K08044; EC 4.6.1.1]
* ADCY5 (118617134): adenylate cyclase type 5 isoform X1 [K08045; EC 4.6.1.1]
* ADCY6 (118623920): adenylate cyclase type 6 isoform X1 [K08046; EC 4.6.1.1]
* ADCY7 (118639510): adenylate cyclase type 7 isoform X1 [K08047; EC 4.6.1.1]
* ADCY8 (118631528): adenylate cyclase type 8 isoform X1 [K08048; EC 4.6.1.1]
* ADCY9 (118642221): adenylate cyclase type 9 [K08049; EC 4.6.1.1]
* CGA (118621794): glycoprotein hormones alpha chain [K08522]
* PLIN1 (118640966): perilipin-1 [K08768]
* AQP7 (118629981): aquaporin-7 [K08771]
* PTGS2 (118637857): prostaglandin G/H synthase 2 [K11987; EC 1.14.99.1]
* NPR1 (118637319): atrial natriuretic peptide receptor 1 [K12323; EC 4.6.1.2]
* NPPA (118627116): natriuretic peptides A [K12334]
* PDE3B (118627525): cGMP-inhibited 3',5'-cyclic phosphodiesterase B isoform X1 [K13296; EC 3.1.4.17]
* ABHD5 (118633135): 1-acylglycerol-3-phosphate O-acyltransferase ABHD5 isoform X1 [K13699; EC 2.3.1.51]
* IRS1 (118625363): insulin receptor substrate 1 [K16172]
* PNPLA2 (118643197): patatin-like phospholipase domain-containing protein 2 [K16816; EC 3.1.1.3]
* PLAAT2 (118628213): phospholipase A and acyltransferase 2 [K16817; EC 3.1.1.32, 3.1.1.4]
* 118628214: phospholipase A and acyltransferase 3 [K16817; EC 3.1.1.32, 3.1.1.4]
* IRS4 (118636678): insulin receptor substrate 4 [K17446]
* PRKG2 (118635511): cGMP-dependent protein kinase 2 isoform X1 [K19477; EC 2.7.11.12]
* CIDEC (118633192): cell death activator CIDE-C [K25878]
